Organism: Physcomitrella patens

Inferred computationally, by protein orthology, from the curated rice pathway; names of forms and residue numbers follow that pathway's proteins.

Steps, following the curated links (steps without a link are placed after those that make their inputs):

Step 1: Conversion of HPP to HGTA
Equation: HPP + O2 → CO2 + HGTA
Location: cytosol
Catalyst: Homologues of 4-hydroxylphenyl pyruvate dehydrogenase/glyoxalase family protein, 4-hydroxyphenylpyruvate dioxygenase activity (EC 1.13.11.27)
Where:
  HPP = 3-(4-hydroxyphenyl)pyruvate
  HGTA = homogentisate
  Homologues of 4-hydroxylphenyl pyruvate dehydrogenase/glyoxalase family protein = any of LOC112278873, LOC112279802
Next: step 2

Step 2: Homogentisate 1,2-dioxygenase
Equation: O2 + HGTA → 4MAA
Location: cytosol
Catalyst: LOC112293512, homogentisate 1,2-dioxygenase activity (EC 1.13.11.5)
Where:
  4MAA = 4-maleylacetoacetate
Next: step 3

Step 3: Maleylacetoacetate isomerase
Equation: 4MAA → 4FAA
Location: cytosol
Catalyst: LOC112294083, maleylacetoacetate isomerase activity (EC 5.2.1.2)
Where:
  4FAA = 4-fumarylacetoacetate(2-)
Next: step 4

Step 4: Fumarylacetoacetase
Equation: H2O + 4FAA → fumarate + ACA
Location: mitochondrion
Catalyst: fumarylacetoacetase, fumarylacetoacetase activity (EC 3.7.1.2)
Where:
  fumarate = fumaric acid
  ACA = acetoacetic acid
  fumarylacetoacetase = any of LOC112287135, Homologues of fumarylacetoacetase
  Homologues of fumarylacetoacetase = any of LOC112290128, LOC112280837

Step 5: Tyrosine aminotransferase
Equation: L-Tyr [plastid] + 2OG [plastid stroma] → L-Glu [plastid stroma] + p-hydroxyphenylpyruvate [plastid]
Catalyst: LOC112280653 [plastid], L-tyrosine:2-oxoglutarate transaminase activity (EC 2.6.1.5)
Where:
  L-Tyr = L-tyrosine zwitterion
  2OG = 2-oxoglutarate(2-)
  L-Glu = L-glutamate(1-)
  p-hydroxyphenylpyruvate = 4-hydroxyphenylpyruvic acid

Members (8): LOC112278873, LOC112279802, LOC112280653, LOC112280837, LOC112287135, LOC112290128, LOC112293512, LOC112294083

Pathway: tyrosine degradation I
Plant Reactome R-PPA-1119506

Part of: Amino acid catabolism